One CAZy family.
Mechanism: Inverting e
3D Structure Status: ( β / α ) 7 barrel
Catalytic Nucleophile/Base: Asp (experimental)
Catalytic Proton Donor: Asp (experimental)

Activities (name, then the residues and bonds around the reacting bond, then the reactant):
EC 3.2.1.4: cellulose endo-b-1,4-glucosidase bDGlcp 1,4 bDGlcp 1,4 bDGlcp 1,4 bDGlcp H2O
EC 3.2.1.8: xylan endo-b-1,4-xylosidase bDXylp 1,4 bDXylp 1,4 bDXylp 1,4 bDXylp H2O
EC 3.2.1.73: MLG endo-b-1,4-glucosidase bDGlcp 1,3/4 bDGlcp 1,4 bDGlcp 1,3/4 bDGlcp H2O
EC 3.2.1.91: cellulose exo-b-1,4-glucobiosidase [bDGlcp 1,4 bDGlcp 1,4 bDGlcp 1,4 bDGlcp H2O
Characterized enzymes:
cellobiohydrolase A (CbhA; CfCel6B; Celf_1925) (Cel6B), EC 3.2.1.91 - Cellulomonas fimi ATCC 484; GenBank AAC36898.1; UniProt P50401; PDB 7CBD
endo-β-1,4-glucanase A (CenA;Celf_3184) (Cel6A), EC 3.2.1.4 - Cellulomonas fimi ATCC 484; GenBank AEE47298.1; UniProt F4GZY2, P07984
endo-β-1,4-glucanase (CelL), EC 3.2.1.4 - Cellulosimicrobium funkei HY-13; GenBank ALK04194.1; UniProt A0A0P0IZM9
exo-β-1,4-xylanase (XylK2), EC 3.2.1.8 - Cellulosimicrobium sp. HY-13; GenBank ADR71224.1; UniProt E5LP78
cellobiohydrolase 6A (CJA_2473) (Cel6A), EC 3.2.1.91 - Cellvibrio japonicus Ueda107; GenBank ACE85978.1; UniProt B3PKK5
endo-β-1,4-glucanase (CenA;MCenA), EC 3.2.1.4 - Micromonospora cellulolyticum; GenBank AAC60491.1; UniProt Q53488
endoglucanase (CelA1;CelA;Rv0062;MTV030.05) (Cel6), EC 3.2.1.4 - Mycobacterium tuberculosis H37Rv; GenBank CAA16243.1; UniProt Q79G13; PDB 1UOZ, 1UP0, 1UP2, 1UP3
endo-β-1,4-glucanase I (EGI;EGII), EC 3.2.1.4 - Neisseria sicca SB; GenBank BAJ21449.1; UniProt E1CAJ8
endo-β-1,4-glucanase 6A (Sde_2272) (Cel6A), EC 3.2.1.4 - Saccharophagus degradans 2-40; GenBank ABD81532.1; UniProt Q21IE7
endo-β-1,4-glucanase A (CelA1;Cel1;CMCASE I), EC 3.2.1.4 - Streptomyces halstedii JM8; GenBank CAA78145.1; UniProt P33682
exoglucanase (CbhII), EC 3.2.1.91 - Streptomyces sp. M23; GenBank BAB83928.1; UniProt Q8VLR1
bifunctional β-1,4-endoglucanase / cellobiohydrolase (CelAB), EC 3.2.1.91 - Teredinibacter turnerae T7901; GenBank ABS72374.1; UniProt A9Q634
cellobiohydrolase 6B / exoglucanase (E3; Ex; Tfu_0620) (Cel6B), EC 3.2.1.91 - Thermobifida fusca YX; GenBank AAA62211.1; UniProt Q47SA9, Q60029, Q9KH72; PDB 4AVN, 4AVO, 4B4F, 4B4H
endo-β-1,4-glucanase (E2; CelB; TfCel6A; Tfu_1074) (Cel6A), EC 3.2.1.4 - Thermobifida fusca YX; GenBank AAC06388.1; UniProt P26222, Q47R05; PDB 1TML, 2BOD, 2BOE, 2BOF, 2BOG
endoglucanase (ThCel6A) (alkali-stable) (Cel6A), EC 3.2.1.4 - Thermobifida halotolerans YIM 90462T; GenBank AHN09982.1; UniProt X2G0M7
endo-β-1,4-glucanase A (CelA), EC 3.2.1.4 - Thermobispora bispora / Microbispora bispora P26414
cellulase (Cel6H) (partial) (Cel6H), EC 3.2.1.4 - uncultured bacterium; GenBank AEK21789.1; UniProt G1K3U8
endo-β-1,4-glucanase (ZFYN1413), EC 3.2.1.4 - uncultured bacterium; GenBank UFZ14339.1
cellulase (Lc-CelB), EC 3.2.1.4 - uncultured bacterium; GenBank AHL27895.1; UniProt W8PF16
cellulase (Lc-CelJ), EC 3.2.1.4 - uncultured bacterium; GenBank AHL27903.1; UniProt W8P3Q3
exoglucanase (CbsA) (fragment), EC 3.2.1.4 - Xanthomonas oryzae pv. oryzae BXO43; GenBank AAT35586.1; UniProt A0A384E106, Q6IT74; PDB 5XYH
endo-β-1,4-glucanase (Cel6A), EC 3.2.1.4 - Xylanimonas pachnodae DSM 12657; GenBank AAD54679.1; UniProt Q9RQE6
cellobiohydrolase II (Cel3;Cel3A), EC 3.2.1.91 - Agaricus bisporus D649; GenBank AAA50607.1; UniProt P49075
cellobiohydrolase 6A (AfCel6A; AFUA_3G01910; Afu3g01910), EC 3.2.1.91 - Aspergillus fumigatus Af293; GenBank EAL86473.1; UniProt Q4WFK4
cellobiohydrolase II (CBHII;AN5282.2), EC 3.2.1.91 - Aspergillus nidulans FGSC A4; GenBank ABF50873.1; UniProt Q5B2E8
cellobiohydrolase 6A (AtCel6A; ATEG_00193) (Cel6A), EC 3.2.1.91 - Aspergillus terreus NIH2624; GenBank EAU38839.1; UniProt Q0D1J1
cellobiohydrolase II (Cel7;Cbh7;Cbh2;ChCbh2), EC 3.2.1.91 - Bipolaris maydis C4; GenBank AAM76664.1; UniProt Q8J215
cellobiohydrolase (EG6;CBH IIa) (Cel6A), EC 3.2.1.91 - Chrysosporium lucknowense; GenBank AAQ38151.1
cellobiohydrolase 6A (CgCel6A; GLRG_08518) (Cel6A), EC 3.2.1.91 - Colletotrichum graminicola M1.001; GenBank EFQ33589.1; UniProt E3QRV1
cellobiohydrolase 6B (CgCel6B; GLRG_00951) (Cel6B), EC 3.2.1.91 - Colletotrichum graminicola M1.001; GenBank EFQ25807.1; UniProt E3Q540
cellobiohydrolase (CcCel6A) (Cel6A), EC 3.2.1.91 - Coprinopsis cinerea 5338; GenBank BAH08702.1; UniProt B7X9Z0; PDB 3VOG, 3VOH, 3VOI, 3VOJ
cellobiohydrolase (CcCel6B) (Cel6B), EC 3.2.1.91 - Coprinopsis cinerea 5338; GenBank BAH08703.1; UniProt B7X9Z1
cellobiohydrolase (CcCel6C) (Cel6C), EC 3.2.1.91 - Coprinopsis cinerea 5338; GenBank BAH08704.1; UniProt B7X9Z2; PDB 3A64, 3A9A, 3A9B, 3ABX, 3VOF
cellobiohydrolase II (Cel6A), EC 3.2.1.91 - Dichomitus squalens FBCC312; GenBank ALT57232.1; UniProt A0A0U3CB12
cellobiohydrolase (TlCel6A) (partial) (Cel6A), EC 3.2.1.91 - Evansstolkia leycettana JCM12802; GenBank AYW35864.1
cellobiohydrolase / avicelase 2 (CBHII;Avi2) (Cel6A), EC 3.2.1.91 - Humicola insolens; GenBank BAB39154.1; UniProt Q9C1S9; PDB 1BVW, 1GZ1, 1OC5, 1OC6, 1OC7, 1OCB, 1OCJ, 1OCN, 2BVW
endo-β-1,4-glucanase B (EG VI) (Cel6B), EC 3.2.1.4 - Humicola insolens Q7SIG5 1DYS[A]
cellobiohydrolase II (Cel4; Ex-4; Cex3), EC 3.2.1.91 - Irpex lacteus MC-2; GenBank BAG48183.1; UniProt B2ZZ24
cellobiohydrolase (CbhII-1), EC 3.2.1.91 - Lentinula edodes L54; GenBank AAK28357.1; UniProt Q9C1R4
cellobiohydrolase II (LsCel6A) (Cel6A), EC 3.2.1.91 - Lentinus sajor-caju; GenBank AAL15037.1; UniProt Q96TP4
cellobiohydrolase (Cel6A), EC 3.2.1.91 - Malbranchea cinnamomea; GenBank CAH05679.1
cellobiohydrolase A (CelA; Cbh6) (Cel6A), EC 3.2.1.91 - Neocallimastix patriciarum; GenBank ABY52793.1; UniProt B0FEV4, B6EA50, Q12646
cellobiohydrolase (CelA), EC 3.2.1.91 - Neocallimastix patriciarum J11; GenBank AAR08200.1; UniProt Q6EIY8
exoglucanase (W5-CAT6-9), EC 3.2.1.91 - Neocallimastix patriciarum W5; GenBank AEX92709.1; UniProt H2BPT3
exoglucanase (W5-10151-39), EC 3.2.1.91 - Neocallimastix patriciarum W5; GenBank AEX92714.1; UniProt H2BPT8
exoglucanase (W5-10151-38), EC 3.2.1.91 - Neocallimastix patriciarum W5; GenBank AEX92715.1; UniProt H2BPT9
exoglucanase (W5-10151-5), EC 3.2.1.91 - Neocallimastix patriciarum W5; GenBank AEX92716.1; UniProt H2BPU0
exoglucanase (W5-10151-6), EC 3.2.1.91 - Neocallimastix patriciarum W5; GenBank AEX92717.1; UniProt H2BPU1
endo-β-1,4-glucanase / cellobiohydrolase (CelA), EC 3.2.1.4, 3.2.1.91 - Orpinomyces sp. PC-2; GenBank AAB92678.1; UniProt P78720
endo-β-1,4-glucanase/cellobiohydrolase (CelC), EC 3.2.1.4, 3.2.1.91 - Orpinomyces sp. PC-2; GenBank AAB92679.1; UniProt P78721
cellobiohydrolase II (CelF), EC 3.2.1.91 - Orpinomyces sp. PC-2; GenBank AAC09228.1; UniProt Q874D8, Q874E0
exp-cellulase C16 (CelC16), EC 3.2.1.91 - Orpinomyces sp. Y102; GenBank AEH95579.1; UniProt V9I1G2
β-glucanase C7 (CelC7; OrCelC7; Cbhc7), EC 3.2.1.73 - Orpinomyces sp. Y102; GenBank AIK03053.1; UniProt A0A076U926; PDB 5JX5, 6IDW
cellobiohydrolase II (Cbh2;CbhII;PdCel6A) (Cel6A), EC 3.2.1.91 - Penicillium decumbens 114-2 / JU-A10; GenBank ADX86895.1; UniProt F1CHI2
cellobiohydrolase 3 (Cbh3;PoCel6A) (fragment) (Cel6A), EC 3.2.1.91 - Penicillium oxalicum GZ-2; GenBank AIO06741.1; UniProt A0A088STL5
cellobiohydrolase II (CbhII;Cbh2) (Cel6A), EC 3.2.1.91 - Phanerochaete chrysosporium; GenBank AAB32942.1; UniProt H3K419, Q02321; PDB 5XCY, 5XCZ, 8W4W, 8W4X, 8W4Y, 8W4Z, 8W8U, 8W8V, 8WUP, 8WW5, 8WWT, 8WX6, 8WXC, 8WY2, 8WYV, 8WZW, 8X00, 8X04, 8X05, 8X09, 8X0I, 8X0Q, 8YMV, 8YMY
cellobiohydrolase II (Cbh6A), EC 3.2.1.91 - Phialophora sp. G5 / CGMCC 3328; GenBank ADZ99361.1; UniProt F2VRZ0
β-glucanase (CbhYW23-2), EC 3.2.1.4 - Piromyces rhizinflatus; GenBank ABY52798.1; UniProt B0FEV9
cellobiohydrolase (Cbh6) (Cel6A), EC 3.2.1.91 - Piromyces rhizinflatus 2301; GenBank AAD51055.1; UniProt Q9UW10
exoglucanase 6A (Cel6A), EC 3.2.1.91 - Piromyces sp. E2; GenBank AAL92497.1; UniProt Q874K3
exoglucanase 6A (Cel6A), EC 3.2.1.91 - Piromyces sp. equi; GenBank AAM94167.1; UniProt Q7Z7X6
cellobiohydrolase (PaCel6A;Pa_0_1250) (Cel6A), EC 3.2.1.91 - Podospora anserina S mat+; GenBank CAP60942.1; UniProt B2ABX7
endo-β-1,4-glucanase (PaCel6B;Pa_2_13800) (Cel6B), EC 3.2.1.4 - Podospora anserina S mat+; GenBank CAP60981.1; UniProt B2AC20
processive endo-β-1,4-glucanase (PaCel6C;Pa_4_2420) (Cel6C), EC 3.2.1.4, 3.2.1.91 - Podospora anserina S mat+; GenBank CAP61669.1; UniProt B2AE04
cellobiohydrolase (MoCel6A;MG05520.4) (Cel6A), EC 3.2.1.91 - Pyricularia oryzae 70-15; GenBank XP_360146.1; UniProt G4MM92
cellobiohydrolase II (CbhII; Cbh2; E-CELTE), EC 3.2.1.91 - Rasamsonia emersonii IMI 392299; GenBank AAL78165.2; UniProt Q8NIB5
cellobiohydrolase (Cel6A), EC 3.2.1.91 - Stilbella annulata; GenBank CAH05678.1
cellulase / cellobiohydrolase 6A (TfCel6A) (Cel6A), EC 3.2.1.91 - Talaromyces funiculosus; GenBank ACH91035.1; UniProt B5TMG4
cellobiohydrolase II (Acc2) (Cel6A), EC 3.2.1.91 - Talaromyces pinophilus CF-2612; GenBank AAE50824.1; UniProt O93837
cellobiohydrolase (Cbh2; CtCbh2) (Cel6A), EC 3.2.1.91 - Thermochaetoides thermophila CT2; GenBank AAW64927.1; UniProt G0SD43, Q4JQF8, Q5G2D4; PDB 4A05
cellobiohydrolase (Cbh2b; ClCbh2; MYCTH_66729), EC 3.2.1.91 - Thermothelomyces thermophilus ATCC 42464; GenBank AEO55787.1; UniProt G2QA39
cellobiohydrolase (CBH-II) (Cel6A), EC 3.2.1.91 - Thielavia terrestris; GenBank ABT06036.1
cellobiohydrolase II (CbhII), EC 3.2.1.91 - URL Trichoderma parceramosum; GenBank AAU05379.2; UniProt Q66PN1
cellobiohydrolase II (CBHII; Cbh2; CBH-II; TrCel6A; HjCel6A; TrCbh2) (Cel6A), EC 3.2.1.91 - Trichoderma reesei QM9414; GenBank AAA34210.1; UniProt P07987, Q9HEY8; PDB 1CB2, 1HGW, 1HGY, 1LG8, 1LLX, 1QJW, 1QK0, 1QK2, 3CBH, 4AU0, 4AX6, 4AX7
cellobiohydrolase II (CbhII;Cbh2), EC 3.2.1.91 - Trichoderma viride CICC 13038; GenBank AAQ76094.1; UniProt Q6UJX9
cellobiohydrolase II-I (CbhII-I;Cbh2;VvCbh2), EC 3.2.1.91 - Volvariella volvacea V14; GenBank AAT64008.1; UniProt Q6E5B1
cellobiohydrolase (HmCel6A-3SNP), EC 3.2.1.91 - metagenome A0A4Y1YS11 6K53[A]
cellobiohydrolase (G10-6) (partial), EC 3.2.1.91 - uncultured organism; GenBank ACY24855.1; UniProt D8VN70

This is Glycoside Hydrolase family GH6.